Protein homeostasis > ubiquitin-proteasome system > ubiquitin-fold protein conjugation > Cullin-based ubiquitylation complexes > CUL3-BTB E3 ubiquitin ligase complexes > BTB/POZ substrate adaptor activities > substrate adaptor (BPM)
Gossypium hirsutum, MapMan bin assignment (PLAZA 5.0)

Identifier: 19.2.2.8.2.2.6
Parent bin: Protein homeostasis > ubiquitin-proteasome system > ubiquitin-fold protein conjugation > Cullin-based ubiquitylation complexes > CUL3-BTB E3 ubiquitin ligase complexes > BTB/POZ substrate adaptor activities

Genes assigned to this bin (14):
Gohir.A02G025000 Gohir.A06G166100 Gohir.A08G044900 Gohir.A08G185200 Gohir.A11G120200 Gohir.A11G230000 Gohir.A13G221500 Gohir.D02G032200 Gohir.D06G171500 Gohir.D08G054600 Gohir.D08G203300 Gohir.D11G124900 Gohir.D11G241800 Gohir.D13G225500
